Glycerophospholipid metabolism - Capnocytophaga ochracea
KEGG pathway coc00564
Organism: Capnocytophaga ochracea (Prokaryotes > Bacteria > Bacteroidota > Capnocytophaga)
Derived from the reference map by orthology, which does not show that the pathway is active here.
Only part of this genome's gene assignments is listed here.
Class: Metabolism > Lipid metabolism

Phosphatidylethanolamine (PE) biosynthesis, PA => PS => PE (module M00093, complete in this genome):
1) Phosphatidate => CDP-diacylglycerol. Reaction R01799.
2) CDP-diacylglycerol => Phosphatidylserine. CDP-diacylglycerol + L-Serine <=> CMP + Phosphatidylserine (R01800, EC 2.7.8.8). Catalysed by CDP-diacylglycerol---serine O-phosphatidyltransferase: Coch_2102.
3) Phosphatidylserine => Phosphatidylethanolamine. Phosphatidylserine <=> Phosphatidylethanolamine + CO2 (R02055, EC 4.1.1.65). Catalysed by phosphatidylserine decarboxylase: Coch_1992.

Further reactions:
- 1,2-Diacyl-sn-glycerol => Phosphatidate. ATP + 1,2-Diacyl-sn-glycerol <=> ADP + Phosphatidate (R02240, EC 2.7.1.107). Catalysed by diacylglycerol kinase (ATP): Coch_1832.
- Phosphatidylcholine => 1-Acyl-sn-glycero-3-phosphocholine. Phosphatidylcholine + H2O <=> 1-Acyl-sn-glycero-3-phosphocholine + Fatty acid (R01315, EC 3.1.1.4). Catalysed by phospholipase A1/A2: Coch_2175.
- Phosphatidylcholine => 2-Acyl-sn-glycero-3-phosphocholine. Phosphatidylcholine + H2O <=> 2-Acyl-sn-glycero-3-phosphocholine + Fatty acid (R01316, EC 3.1.1.32). Catalysed by phospholipase A1/A2: Coch_2175.
- sn-Glycero-3-phosphocholine => sn-Glycerol 3-phosphate + Choline. sn-Glycero-3-phosphocholine + H2O <=> Choline + sn-Glycerol 3-phosphate (R01030, EC 3.1.4.46). Catalysed by glycerophosphoryl diester phosphodiesterase: Coch_1204.
- sn-Glycerol 3-phosphate <=> Glycerone phosphate. sn-Glycerol 3-phosphate + NAD+ <=> Glycerone phosphate + NADH + H+ (R00842, EC 1.1.1.94). Catalysed by glycerol-3-phosphate dehydrogenase (NAD(P)+): Coch_0393.
- sn-Glycerol 3-phosphate <=> Glycerone phosphate. sn-Glycerol 3-phosphate + NADP+ <=> Glycerone phosphate + NADPH + H+ (R00844, EC 1.1.1.94). Catalysed by glycerol-3-phosphate dehydrogenase (NAD(P)+): Coch_0393.
- Phosphatidylserine => 2-Acyl-sn-glycero-3-phosphoserine. Phosphatidylserine + H2O <=> 2-Acyl-sn-glycero-3-phosphoserine + Fatty acid (R04034, EC 3.1.1.32). Catalysed by phospholipase A1/A2: Coch_2175.
- Phosphatidylethanolamine => 1-Acyl-sn-glycero-3-phosphoethanolamine. Phosphatidylethanolamine + H2O <=> 1-Acyl-sn-glycero-3-phosphoethanolamine + Fatty acid (R02053, EC 3.1.1.4). Catalysed by phospholipase A1/A2: Coch_2175.
- sn-Glycero-3-phosphoethanolamine => Ethanolamine + sn-Glycerol 3-phosphate. sn-Glycero-3-phosphoethanolamine + H2O <=> Ethanolamine + sn-Glycerol 3-phosphate (R01470, EC 3.1.4.46). Catalysed by glycerophosphoryl diester phosphodiesterase: Coch_1204.
- Phosphatidylethanolamine => 2-Acyl-sn-glycero-3-phosphoethanolamine. Phosphatidylethanolamine + H2O <=> 2-Acyl-sn-glycero-3-phosphoethanolamine + Fatty acid (R02054, EC 3.1.1.32). Catalysed by phospholipase A1/A2: Coch_2175.
- CDP-diacylglycerol => Phosphatidylglycerophosphate. CDP-diacylglycerol + sn-Glycerol 3-phosphate <=> CMP + Phosphatidylglycerophosphate (R01801, EC 2.7.8.5). Catalysed by CDP-diacylglycerol---glycerol-3-phosphate 3-phosphatidyltransferase: Coch_1445.
- Phosphatidylglycerol => Cardiolipin. 2 Phosphatidylglycerol <=> Cardiolipin + Glycerol (R07390, EC 2.7.8.-). Catalysed by cardiolipin synthase A/B: Coch_0508.

Modules complete in this genome:
- Phosphatidylethanolamine (PE) biosynthesis, PA => PS => PE (M00093)
